Nitrospira sp. isolate NOB03 (Dengtongchu/Genome-metabolic-model): Murein Biosynthesis
Organism: Nitrospira sp.
12 reactions and 9 genes.
The model file names no subsystems; reactions are grouped by the subsystem or pathway that their identifiers have in BiGG, VMH, KEGG or MetaCyc, so a group may be only a fragment of its pathway.

1. N-Acetylneuraminate pyruvate-lyase (ACNPLYS), EC 2.5.1.56
   N-Acetyl-D-mannosamine + H2O + Phosphoenolpyruvate <=> N-Acetylneuraminate + Phosphate  (cytosol)

2. Murein D,D-carboxypeptidase (murein5p3p) (periplasm) (MDDCP5pp), EC 3.4.16.4
   H2O + Two linked disacharide pentapeptide and tripeptide murein units (uncrosslinked, middle of chain) => D-Alanine + Two linked disacharide tetrapeptide and tripeptide murein units (uncrosslinked, middle of chain)  (periplasm)
   Genes: MEX5217915_1 or MEX5218203_1

3. Murein polymerizing transglycosylase (MPTG)
   2 Undecaprenyl-diphospho-N-acetylmuramoyl-(N-acetylglucosamine)-L-ala-D-glu-meso-2,6-diaminopimeloyl-D-ala-D-ala [cytosol] => 2 H+ [cytosol] + Two linked disacharide pentapeptide murein units (uncrosslinked, middle of chain) [periplasm] + 2 Undecaprenyl diphosphate [cytosol]
   Genes: MEX5217207_1 or MEX5217513_1 or MEX5217539_1 or MEX5218185_1 or (MEX5217207_1 and MEX5217539_1) or (MEX5217539_1 and MEX5218190_1) or (MEX5217207_1 and MEX5217539_1 and MEX5218190_1) or (MEX5217539_1 and MEX5217545_1 and MEX5218190_1)

4. Murein crosslinking transpeptidase 1A:(A2pm->D-ala) (periplasm) (MCTP1App)
   Two linked disacharide pentapeptide murein units (uncrosslinked, middle of chain) => D-Alanine + Two disacharide linked murein units, pentapeptide crosslinked tetrapeptide (A2pm->D-ala) (middle of chain)  (periplasm)
   Genes: MEX5217058_1 or MEX5217207_1

5. Murein D,D-carboxypeptidase (murein5px4p) (periplasm) (MDDCP1pp), EC 3.4.16.4
   H2O + Two disacharide linked murein units, pentapeptide crosslinked tetrapeptide (A2pm->D-ala) (middle of chain) => D-Alanine + Two disacharide linked murein units, tetrapeptide corsslinked tetrapeptide (A2pm->D-ala) (middle of chain)  (periplasm)
   Genes: MEX5217915_1 or MEX5218203_1

6. Murein crosslinking transpeptidase 1B:(A2pm->A2pm) (periplasm) (MCTP1Bpp)
   Two linked disacharide pentapeptide murein units (uncrosslinked, middle of chain) => D-Alanyl-D-alanine + Two disacharide linked murein units, pentapeptide corsslinked tripeptide (A2pm->A2pm) (middle of chain)  (periplasm)
   Genes: MEX5217058_1 or MEX5217207_1

7. Murein L,D-carboxypeptidase (murein5px3p) (periplasm) (MLDCP3App), EC 3.4.17.13
   H2O + Two disacharide linked murein units, pentapeptide corsslinked tripeptide (A2pm->A2pm) (middle of chain) => D-Alanyl-D-alanine + Two disacharide linked murein units, tripeptide crosslinked tripeptide (A2pm->A2pm) (middle of chain)  (periplasm)

8. Murein D,D-carboxypeptidase (murein5p5p) (periplasm) (MDDCP3pp), EC 3.4.16.4
   H2O + Two linked disacharide pentapeptide murein units (uncrosslinked, middle of chain) => D-Alanine + Two linked disacharide pentapeptide and tetrapeptide murein units (uncrosslinked, middle of chain)  (periplasm)
   Genes: MEX5217915_1 or MEX5218203_1

9. Murein D,D-carboxypeptidase (murein5p4p) (periplasm) (MDDCP4pp), EC 3.4.16.4
   H2O + Two linked disacharide pentapeptide and tetrapeptide murein units (uncrosslinked, middle of chain) => D-Alanine + Two linked disacharide tetrapeptide murein units (uncrosslinked, middle of chain)  (periplasm)
   Genes: MEX5217915_1 or MEX5218203_1

10. Murein polymerizing transglycosylase 2 (three linked units) (MPTG2)
   Two linked disacharide pentapeptide murein units (uncrosslinked, middle of chain) [periplasm] + Undecaprenyl-diphospho-N-acetylmuramoyl-(N-acetylglucosamine)-L-ala-D-glu-meso-2,6-diaminopimeloyl-D-ala-D-ala [cytosol] => H+ [cytosol] + Three linked disacharide pentapeptide murein units (uncrosslinked, middle of chain) [periplasm] + Undecaprenyl diphosphate [cytosol]
   Genes: MEX5217207_1 or MEX5217539_1 or MEX5217545_1 or (MEX5217207_1 and MEX5217539_1) or (MEX5217539_1 and MEX5218190_1) or (MEX5217207_1 and MEX5217539_1 and MEX5218190_1) or (MEX5217539_1 and MEX5217545_1 and MEX5218190_1)

11. Murein crosslinking transpeptidase 1A:(A2pm->D-ala) (periplasm) (MCTP2App)
   Three linked disacharide pentapeptide murein units (uncrosslinked, middle of chain) => 2 D-Alanine + Three disacharide linked murein units (pentapeptide crosslinked tetrapeptide (A2pm->D-ala) tetrapeptide corsslinked tetrapeptide (A2pm->D-ala)) (middle of chain)  (periplasm)
   Genes: MEX5217058_1 or MEX5217207_1

12. Murein D,D-carboxypeptidase (murein5px4px4p) (periplasm) (MDDCP2pp), EC 3.4.16.4
   H2O + Three disacharide linked murein units (pentapeptide crosslinked tetrapeptide (A2pm->D-ala) tetrapeptide corsslinked tetrapeptide (A2pm->D-ala)) (middle of chain) => D-Alanine + Three disacharide linked murein units (tetrapeptide crosslinked tetrapeptide (A2pm->D-ala) & tetrapeptide corsslinked tetrapeptide (A2pm->D-ala)) (middle of chain)  (periplasm)
   Genes: MEX5217915_1 or MEX5218203_1